AMP biosynthesis via salvage pathway in Candidatus Palibaumannia cicadellinicola

Class: Purine metabolism. Proteins placed by automatic annotation (unreviewed entries).

Sub-pathway: AMP from ADP
Step 1 of 1: adenylate kinase (EC 2.7.4.3). Genes: adk (AB162_096, A0A0K2BKI2)
  AMP + ATP = 2 ADP [RHEA:12973]
